One subsystem of EMBL GEMs Nonlabens sediminis NBRC 100970, a genome-scale metabolic model of Nonlabens sediminis NBRC 100970: 45 reactions and 22 genes.
The model file names no subsystems; reactions are grouped by the subsystem or pathway that their identifiers have in BiGG, VMH, KEGG or MetaCyc, so a group may be only a fragment of its pathway.

1. Acetyl-CoA C-acyltransferase (decanoyl-CoA) (r), EC 2.3.1.9
   3-Oxododecanoyl-CoA + Coenzyme A => Acetyl-CoA + Decanoyl-CoA (n-C10:0CoA)  (cytosol)
   Genes: WP_085774448.1

2. Acetyl-CoA C-acetyltransferase, EC 2.3.1.9
   2 Acetyl-CoA <=> Acetoacetyl-CoA + Coenzyme A  (cytosol)
   Genes: WP_085774448.1 or WP_085774868.1 or WP_085775131.1

3. 3-hydroxyacyl-CoA dehydrogenase (acetoacetyl-CoA), EC 1.1.1.35
   Acetoacetyl-CoA + H+ + Nicotinamide adenine dinucleotide - reduced <=> (S)-3-Hydroxybutanoyl-CoA + Nicotinamide adenine dinucleotide  (cytosol)
   Genes: WP_085775673.1

4. 3-hydroxyacyl-CoA dehydratase (3-hydroxybutanoyl-CoA), EC 4.2.1.55
   (S)-3-Hydroxybutanoyl-CoA <=> Crotonoyl-CoA + H2O  (cytosol)
   Genes: WP_060523625.1

5. Acyl-CoA dehydrogenase (butanoyl-CoA), EC 1.3.99.3
   Butanoyl-CoA + Flavin adenine dinucleotide oxidized <=> Crotonoyl-CoA + Flavin adenine dinucleotide reduced  (cytosol)
   Genes: WP_060523164.1 or WP_085775237.1

6. Acetyl-CoA C-acyltransferase (butanoyl-CoA) (r), EC 2.3.1.9
   Acetyl-CoA + Butanoyl-CoA <=> 3-Oxohexanoyl-CoA + Coenzyme A  (cytosol)
   Genes: WP_085774448.1

7. 3-hydroxyacyl-CoA dehydrogenase (3-oxohexanoyl-CoA), EC 1.1.1.35
   3-Oxohexanoyl-CoA + H+ + Nicotinamide adenine dinucleotide - reduced <=> (S)-3-Hydroxyhexanoyl-CoA + Nicotinamide adenine dinucleotide  (cytosol)
   Genes: WP_085774449.1 or WP_085775673.1

8. 3-hydroxyacyl-CoA dehydratase (3-hydroxyhexanoyl-CoA), EC 4.2.1.74
   (S)-3-Hydroxyhexanoyl-CoA <=> H2O + Trans-Hex-2-enoyl-CoA  (cytosol)
   Genes: WP_060523625.1

9. Acyl-CoA dehydrogenase (hexanoyl-CoA), EC 1.3.99.3
   Flavin adenine dinucleotide oxidized + Hexanoyl-CoA (n-C6:0CoA) <=> Flavin adenine dinucleotide reduced + Trans-Hex-2-enoyl-CoA  (cytosol)
   Genes: WP_060523164.1 or WP_085775237.1

10. Acetyl-CoA C-acyltransferase (hexanoyl-CoA) (r), EC 2.3.1.9
   Acetyl-CoA + Hexanoyl-CoA (n-C6:0CoA) <=> 3-Oxooctanoyl-CoA + Coenzyme A  (cytosol)
   Genes: WP_085774448.1

11. 3-hydroxyacyl-CoA dehydrogenase (3-oxooctanoyl-CoA), EC 1.1.1.35
   3-Oxooctanoyl-CoA + H+ + Nicotinamide adenine dinucleotide - reduced <=> (S)-3-Hydroxyoctanoyl-CoA + Nicotinamide adenine dinucleotide  (cytosol)
   Genes: WP_085774449.1 or WP_085775673.1

12. 3-hydroxyacyl-CoA dehydratase (3-hydroxyoctanoyl-CoA), EC 4.2.1.74
   (S)-3-Hydroxyoctanoyl-CoA <=> H2O + Trans-Oct-2-enoyl-CoA  (cytosol)
   Genes: WP_060523625.1

13. Acyl-CoA dehydrogenase (octanoyl-CoA), EC 1.3.99.3
   Flavin adenine dinucleotide oxidized + Octanoyl-CoA (n-C8:0CoA) <=> Flavin adenine dinucleotide reduced + Trans-Oct-2-enoyl-CoA  (cytosol)
   Genes: WP_060523164.1

14. Acetyl-CoA C-acyltransferase (octanoyl-CoA) (r), EC 2.3.1.9
   Acetyl-CoA + Octanoyl-CoA (n-C8:0CoA) <=> 3-Oxodecanoyl-CoA + Coenzyme A  (cytosol)
   Genes: WP_085774448.1

15. 3-hydroxyacyl-CoA dehydrogenase (3-oxodecanoyl-CoA), EC 1.1.1.35
   3-Oxodecanoyl-CoA + H+ + Nicotinamide adenine dinucleotide - reduced <=> (S)-3-Hydroxydecanoyl-CoA + Nicotinamide adenine dinucleotide  (cytosol)
   Genes: WP_085774449.1 or WP_085775673.1

16. 3-hydroxyacyl-CoA dehydratase (3-hydroxydecanoyl-CoA), EC 4.2.1.74
   (S)-3-Hydroxydecanoyl-CoA <=> Trans-Dec-2-enoyl-CoA + H2O  (cytosol)
   Genes: WP_060523625.1

17. Acyl-CoA dehydrogenase (decanoyl-CoA), EC 1.3.99.3
   Decanoyl-CoA (n-C10:0CoA) + Flavin adenine dinucleotide oxidized <=> Trans-Dec-2-enoyl-CoA + Flavin adenine dinucleotide reduced  (cytosol)
   Genes: WP_060523164.1

18. Acetyl-CoA C-acyltransferase (dodecanoyl-CoA) (r), EC 2.3.1.9
   Acetyl-CoA + Dodecanoyl-CoA (n-C12:0CoA) <=> 3-Oxotetradecanoyl-CoA + Coenzyme A  (cytosol)
   Genes: WP_085774448.1

19. 3-hydroxyacyl-CoA dehydrogenase (3-oxotetradecanoyl-CoA), EC 1.1.1.35
   3-Oxotetradecanoyl-CoA + H+ + Nicotinamide adenine dinucleotide - reduced <=> (S)-3-Hydroxytetradecanoyl-CoA + Nicotinamide adenine dinucleotide  (cytosol)
   Genes: WP_085774449.1 or WP_085775673.1

20. 3-hydroxyacyl-CoA dehydratase (3-hydroxytetradecanoyl-CoA), EC 4.2.1.74
   (S)-3-Hydroxytetradecanoyl-CoA <=> H2O + Trans-Tetradec-2-enoyl-CoA  (cytosol)
   Genes: WP_060523625.1

21. Acyl-CoA dehydrogenase (tetradecanoyl-CoA), EC 1.3.99.3
   Flavin adenine dinucleotide oxidized + Tetradecanoyl-CoA (n-C14:0CoA) <=> Flavin adenine dinucleotide reduced + Trans-Tetradec-2-enoyl-CoA  (cytosol)
   Genes: WP_060523164.1

22. 3-cis-2-trans-enoyl-CoA isomerase, EC 5.3.3.8
   Tetradecenoyl-CoA (n-C14:1CoA) <=> Trans-Tetradec-2-enoyl-CoA  (cytosol)
   Genes: WP_060523625.1

23. Acetyl-CoA C-acyltransferase (tetradecanoyl-CoA) (r), EC 2.3.1.9
   Acetyl-CoA + Tetradecanoyl-CoA (n-C14:0CoA) <=> 3-Oxohexadecanoyl-CoA + Coenzyme A  (cytosol)
   Genes: WP_085774448.1

24. 3-hydroxyacyl-CoA dehydrogenase (3-oxohexadecanoyl-CoA), EC 1.1.1.35
   3-Oxohexadecanoyl-CoA + H+ + Nicotinamide adenine dinucleotide - reduced <=> (S)-3-Hydroxyhexadecanoyl-CoA + Nicotinamide adenine dinucleotide  (cytosol)
   Genes: WP_085774449.1 or WP_085775673.1

25. 3-hydroxyacyl-CoA dehydratase (3-hydroxyhexadecanoyl-CoA), EC 4.2.1.74
   (S)-3-Hydroxyhexadecanoyl-CoA <=> H2O + Trans-Hexadec-2-enoyl-CoA  (cytosol)
   Genes: WP_060523625.1

26. Acyl-CoA dehydrogenase (hexadecanoyl-CoA), EC 1.3.99.3
   Flavin adenine dinucleotide oxidized + Palmitoyl-CoA (n-C16:0CoA) <=> Flavin adenine dinucleotide reduced + Trans-Hexadec-2-enoyl-CoA  (cytosol)
   Genes: WP_060523164.1

27. 3-cis-2-trans-enoyl-CoA isomerase, EC 5.3.3.8
   Hexadecenoyl-CoA (n-C16:1CoA) <=> Trans-Hexadec-2-enoyl-CoA  (cytosol)
   Genes: WP_060523625.1

28. Acetyl-CoA acyltransferase (hexadecanoyl-CoA), (r)
   3-Oxooctadecanoyl-CoA + Coenzyme A <=> Acetyl-CoA + Palmitoyl-CoA (n-C16:0CoA)  (cytosol)

29. Acetyl-CoA carboxylase, EC 6.4.1.2
   Acetyl-CoA + ATP + Bicarbonate => ADP + H+ + Malonyl-CoA + Phosphate  (cytosol)
   Genes: WP_042275894.1 and WP_042276448.1 and WP_042276449.1 and WP_060524714.1

30. Malonyl-CoA-ACP transacylase, EC 2.3.1.86
   Acyl carrier protein + Malonyl-CoA <=> Coenzyme A + Malonyl-[acyl-carrier protein]  (cytosol)
   Genes: WP_085775575.1 or (WP_042276429.1 and WP_085775575.1)

31. Beta-ketoacyl-ACP synthase, EC 2.3.1.86
   Acetyl-ACP + H+ + Malonyl-[acyl-carrier protein] => Acyl carrier protein + Acetoacetyl-ACP + CO2  (cytosol)
   Genes: WP_042276431.1 or WP_085774683.1 or WP_085775490.1 or WP_085775533.1

32. Acetyl-CoA ACP transacylase, EC 2.3.1.86
   Acyl carrier protein + Acetyl-CoA <=> Acetyl-ACP + Coenzyme A  (cytosol)
   Genes: WP_042276431.1 or WP_060523933.1 or WP_085774683.1 or WP_085775490.1 or WP_085775533.1 or (WP_042276429.1 and WP_060523933.1)

33. Beta-ketoacyl-ACP synthase (2), EC 2.3.1.180
   Acetyl-CoA + H+ + Malonyl-[acyl-carrier protein] => Acetoacetyl-ACP + CO2 + Coenzyme A  (cytosol)
   Genes: WP_042276431.1 or WP_060523933.1 or WP_085775533.1

34. 3-hydroxy-myristoyl-ACP synthesis
   Dodecanoyl-ACP (n-C12:0ACP) + 2 H+ + Malonyl-[acyl-carrier protein] + Nicotinamide adenine dinucleotide phosphate - reduced => (R)-3-Hydroxytetradecanoyl-[acyl-carrier protein] + Acyl carrier protein + CO2 + Nicotinamide adenine dinucleotide phosphate  (cytosol)
   Genes: (WP_042276431.1 and WP_042277878.1) or (WP_042277878.1 and WP_085774683.1)

35. Malonyl-ACP decarboxylase, EC 4.1.1.87
   H+ + Malonyl-[acyl-carrier protein] => Acetyl-ACP + CO2  (cytosol)
   Genes: WP_042276431.1 or WP_085774683.1 or WP_085775533.1

36. Acyl-CoA dehydrogenase (dodecanoyl-CoA), EC 1.3.99.3
   Dodecanoyl-CoA (n-C12:0CoA) + Flavin adenine dinucleotide oxidized => Trans-Dodec-2-enoyl-CoA + Flavin adenine dinucleotide reduced  (cytosol)
   Genes: WP_060523164.1

37. 3-hydroxyacyl-CoA dehydratase (3-hydroxydodecanoyl-CoA), EC 4.2.1.74
   (S)-3-Hydroxydodecanoyl-CoA <=> Trans-Dodec-2-enoyl-CoA + H2O  (cytosol)
   Genes: WP_060523625.1

38. Acyl-CoA dehydrogenase (octadecanoyl-CoA)
   Flavin adenine dinucleotide oxidized + Stearoyl-CoA (n-C18:0CoA) <=> Flavin adenine dinucleotide reduced + Trans-Octadec-2-enoyl-CoA  (cytosol)
   Genes: WP_060523164.1

39. 3-cis-2-trans-enoyl-CoA isomerase, EC 5.3.3.8
   Octadecenoyl-CoA (n-C18:1CoA) <=> Trans-Octadec-2-enoyl-CoA  (cytosol)
   Genes: WP_060523625.1

40. 3-hydroxyacyl-CoA dehydratase (3-hydroxyoctadecanoyl-CoA), EC 4.2.1.134
   (S)-3-Hydroxyoctadecanoyl-CoA <=> H2O + Trans-Octadec-2-enoyl-CoA  (cytosol)
   Genes: WP_060523625.1 or WP_085774681.1

41. 3-hydroxyacyl-CoA dehydrogenase (3-oxododecanoyl-CoA), EC 1.1.1.35
   3-Oxododecanoyl-CoA + H+ + Nicotinamide adenine dinucleotide - reduced <=> (S)-3-Hydroxydodecanoyl-CoA + Nicotinamide adenine dinucleotide  (cytosol)
   Genes: WP_085774449.1 or WP_085775673.1

42. CDP-Diacylglycerol pyrophostatase (Ecoli)
   H2O + 0.02 CDPdiacylglycerol (E coli) => CMP + 2 H+ + 0.02 Phosphatidate (E.coli)  (cytosol)

43. CDP-Diacylglycerol synthetase (Ecoli)
   CTP + H+ + 0.02 Phosphatidate (E.coli) <=> Diphosphate + 0.02 CDPdiacylglycerol (E coli)  (cytosol)
   Genes: WP_085774260.1

44. 3-hydroxyacyl-CoA dehydrogenase (3-oxooctadecanoyl-CoA), peroxisomal, EC 1.1.1.35
   3-Oxooctadecanoyl-CoA + H+ + Nicotinamide adenine dinucleotide - reduced <=> (S)-3-Hydroxyoctadecanoyl-CoA + Nicotinamide adenine dinucleotide  (cytosol)
   Genes: WP_085775673.1

45. 3-hydroxyacyl-CoA dehydrogenase (3-oxooctadecanoyl-CoA), EC 1.1.1.35
   (S)-3-Hydroxyoctadecanoyl-CoA + Nicotinamide adenine dinucleotide => 3-Oxooctadecanoyl-CoA + H+ + Nicotinamide adenine dinucleotide - reduced  (cytosol)

Subsystem: Membrane Lipid Metabolism